L-serine biosynthesis in Brevibacillus nitrificans

Class: Amino-acid biosynthesis. Proteins placed by automatic annotation (unreviewed entries).

Sub-pathway: L-serine from 3-phospho-D-glycerate
Step 1 of 3: phosphoglycerate dehydrogenase (EC 1.1.1.95); 2-oxoglutarate reductase (EC 1.1.1.399). Genes: EDM59_08030 (A0A3M8DPV3)
  (2R)-3-phosphoglycerate + NAD(+) = 3-phosphooxypyruvate + NADH + H(+) [RHEA:12641]
  (R)-2-hydroxyglutarate + NAD(+) = 2-oxoglutarate + NADH + H(+) [RHEA:49612]
